Phytohormone action > gibberellin > modification and degradation > gibberellin-A12 hydration enzyme (GAS2)
Tarenaya hassleriana, MapMan bin assignment (PLAZA 5.0)

Identifier: 11.6.3.3
Parent bin: Phytohormone action > gibberellin > modification and degradation

Genes assigned to this bin (1):
- THA.LOC104827505
